Organism: Pisum sativum
Source: MapMan bin assignment (PLAZA 5.0)

Genes assigned to this bin (4):
Psat2g118960 Psat2g119080 Psat2g119120 Psat2g119160

MapMan bin: Protein homeostasis > ubiquitin-proteasome system > ubiquitin-fold protein conjugation > ubiquitin conjugation (ubiquitylation) > ubiquitin-ligase E3 activities > RING-domain E3 ligase activities > E3 ubiquitin ligase (SNIPER)
Identifier: 19.2.2.1.4.3.9
Parent bin: Protein homeostasis > ubiquitin-proteasome system > ubiquitin-fold protein conjugation > ubiquitin conjugation (ubiquitylation) > ubiquitin-ligase E3 activities > RING-domain E3 ligase activities
